# Pag.A18G000863.1.v3.1
Organism: Populus alba x Populus glandulosa

Ligands in cell-cell communication lists:
- Pag.B12G001249.1.v3.1: listed by PlantPhoneDB; from orthologs